A KEGG organism pathway
Organism: Duncaniella sp. B8 (Prokaryotes > Bacteria > Bacteroidota > Duncaniella)
Derived from the reference map by orthology, which does not show that the pathway is active here.

Reaction sequence 1
1. Starch => D-Glucose 1-phosphate. Starch + Orthophosphate <=> Amylose + D-Glucose 1-phosphate (R02111, EC 2.4.1.1). Catalysed by glycogen phosphorylase: FDZ78_09540; 4-alpha-glucanotransferase: FDZ78_10385; pullulanase: pulA (FDZ78_02005).
2. D-Glucose 1-phosphate <=> D-Glucose 6-phosphate (R08639, EC 5.4.2.2). Catalysed by phosphoglucomutase: FDZ78_04760.

Reaction sequence 2 (genes listed for only part of it)
1. D-Glucose 1-phosphate => UDP-glucose. Reaction R00289. No gene is listed for this step.
2. UDP-glucose => Amylose. UDP-glucose + Amylose <=> UDP + Amylose (R00292, EC 2.4.1.11). Catalysed by glycogen synthase: FDZ78_04575.
3. From the substrate of step 1: D-Glucose 1-phosphate => ADP-glucose. Reaction R00948. No gene is listed for this step.
4. ADP-glucose => Amylose. ADP-glucose + Amylose <=> ADP + Amylose (R02421, EC 2.4.1.21). Catalysed by starch synthase: FDZ78_01915.
5. Amylose <=> Starch (R02110, EC 2.4.1.18). Catalysed by 1,4-alpha-glucan branching enzyme: FDZ78_10735.

Further reactions
* D-Glucose => D-Glucose 6-phosphate. ATP + D-Glucose <=> ADP + D-Glucose 6-phosphate (R00299, EC 2.7.1.2). Catalysed by glucokinase: FDZ78_08330, FDZ78_08460.
* D-Glucose 6-phosphate <=> D-Fructose 6-phosphate (R00771, EC 5.3.1.9). Catalysed by glucose-6-phosphate isomerase: FDZ78_02435.
* Cellobiose => D-Glucose. Cellobiose + H2O <=> 2 D-Glucose (R00306, EC 3.2.1.21). Catalysed by beta-glucosidase: FDZ78_04310, FDZ78_10020, bglX (FDZ78_00810), FDZ78_00815, FDZ78_02285, FDZ78_05595.
* Cellobiose => D-Glucose 1-phosphate + D-Glucose. Cellobiose + Orthophosphate <=> D-Glucose 1-phosphate + D-Glucose (R00952, EC 2.4.1.20). Catalysed by cellobiose phosphorylase: FDZ78_08850.
* Cellulose => Cellodextrin. Cellulose + H2O <=> Cellulose + Cellodextrin (R11307, EC 3.2.1.4). Catalysed by endoglucanase: FDZ78_08810, FDZ78_10810, FDZ78_04270.
* Cellodextrin => Cellobiose + D-Glucose. Cellodextrin + (n-2) H2O <=> (n-2) D-Glucose + Cellobiose (R02887, EC 3.2.1.21). Catalysed by beta-glucosidase: FDZ78_04310, FDZ78_10020, bglX, FDZ78_00815, FDZ78_02285, FDZ78_05595.
* Cellodextrin <=> Cellobiose (R11308, EC 3.2.1.4). Catalysed by endoglucanase: FDZ78_08810, FDZ78_10810, FDZ78_04270.
* Starch => D-Glucose. Starch + H2O <=> D-Glucose + Starch (R01790, EC 3.2.1.3). Catalysed by glucan 1,4-alpha-glucosidase: FDZ78_07665, FDZ78_00855.
* Starch <=> Dextrin + Maltose (R02112, EC 3.2.1.1). Catalysed by alpha-amylase: FDZ78_13975; alpha-amylase: FDZ78_04580.
* Maltose => D-Glucose + Amylose. Amylose + n D-Glucose <=> n Maltose (R05196, EC 2.4.1.25). Catalysed by 4-alpha-glucanotransferase: FDZ78_10385.
* Dextrin => D-Glucose. Dextrin + H2O <=> D-Glucose + Dextrin (R01791, EC 3.2.1.3). Catalysed by glucan 1,4-alpha-glucosidase: FDZ78_07665, FDZ78_00855.
* Maltodextrin => Maltose. Maltodextrin + H2O <=> Maltose (R11262, EC 3.2.1.1). Catalysed by alpha-amylase: FDZ78_13975; alpha-amylase: FDZ78_04580.
* D-Fructose => D-Fructose 6-phosphate. ATP + D-Fructose <=> ADP + D-Fructose 6-phosphate (R00760, EC 2.7.1.4). Catalysed by fructokinase: FDZ78_06815, FDZ78_03370.
* beta-D-Glucoside => D-Glucose. beta-D-Glucoside + H2O <=> D-Glucose + ROH (R03527, EC 3.2.1.21). Catalysed by beta-glucosidase: FDZ78_04310, FDZ78_10020, bglX, FDZ78_00815, FDZ78_02285, FDZ78_05595.

Name of this pathway: Starch and sucrose metabolism - Duncaniella sp. B8
KEGG pathway dun00500
Class: Metabolism > Carbohydrate metabolism

Modules complete in this genome
* Glycogen degradation, glycogen => glucose-6P (M00855)
